Purine and Pyrimidine Biosynthesis in Hoyosella subflava DQS3 9A1
Subsystem of EMBL GEMs Hoyosella subflava DQS3 9A1, a genome-scale metabolic model of Hoyosella subflava DQS3 9A1. It holds 22 reactions and 25 genes.
The model file names no subsystems; reactions are grouped by the subsystem or pathway that their identifiers have in BiGG, VMH, KEGG or MetaCyc, so a group may be only a fragment of its pathway.

1. Adenylosuccinate synthase, EC 6.3.4.4
   L-Aspartate + GTP + IMP -> N6-(1,2-Dicarboxyethyl)-AMP + GDP + 2 H+ + Phosphate  (cytosol)
   Genes: WP_013805313.1

2. Adenylsuccinate lyase, EC 4.3.2.2
   N6-(1,2-Dicarboxyethyl)-AMP <-> AMP + Fumarate  (cytosol)
   Genes: WP_013805477.1

3. Adenylosuccinate lyase, EC 4.3.2.2
   (S)-2-[5-Amino-1-(5-phospho-D-ribosyl)imidazole-4-carboxamido]succinate <-> 5-Amino-1-(5-Phospho-D-ribosyl)imidazole-4-carboxamide + Fumarate  (cytosol)
   Genes: WP_013805477.1

4. Phosphoribosylaminoimidazolecarboxamide formyltransferase, EC 2.1.2.3
   10-Formyltetrahydrofolate + 5-Amino-1-(5-Phospho-D-ribosyl)imidazole-4-carboxamide <-> 5-Formamido-1-(5-phospho-D-ribosyl)imidazole-4-carboxamide + 5,6,7,8-Tetrahydrofolate  (cytosol)
   Genes: WP_013808366.1

5. IMP cyclohydrolase, EC 3.5.4.10
   H2O + IMP <-> 5-Formamido-1-(5-phospho-D-ribosyl)imidazole-4-carboxamide  (cytosol)
   Genes: WP_013808366.1

6. Phosphoribosylglycinamide formyltransferase, EC 2.1.2.2
   10-Formyltetrahydrofolate + N1-(5-Phospho-D-ribosyl)glycinamide <-> N2-Formyl-N1-(5-phospho-D-ribosyl)glycinamide + H+ + 5,6,7,8-Tetrahydrofolate  (cytosol)
   Genes: WP_013808367.1

7. Phosphoribosylformylglycinamidine synthase, EC 6.3.5.3
   ATP + N2-Formyl-N1-(5-phospho-D-ribosyl)glycinamide + L-Glutamine + H2O -> ADP + 2-(Formamido)-N1-(5-phospho-D-ribosyl)acetamidine + L-Glutamate + H+ + Phosphate  (cytosol)
   Genes: WP_013807349.1 or (WP_013805489.1 and WP_041451464.1)

8. Phosphoribosylaminoimidazole synthase, EC 6.3.3.1
   ATP + 2-(Formamido)-N1-(5-phospho-D-ribosyl)acetamidine -> ADP + 5-amino-1-(5-phospho-D-ribosyl)imidazole + 2 H+ + Phosphate  (cytosol)
   Genes: WP_013805503.1

9. Aspartate carbamoyltransferase, EC 2.1.3.2
   L-Aspartate + Carbamoyl phosphate -> N-Carbamoyl-L-aspartate + H+ + Phosphate  (cytosol)
   Genes: WP_013806652.1

10. Dihydroorotase, EC 3.5.2.3
   (S)-Dihydroorotate + H2O <-> N-Carbamoyl-L-aspartate + H+  (cytosol)
   Genes: WP_013806653.1

11. CTP synthase (glutamine), EC 6.3.4.2
   ATP + L-Glutamine + H2O + UTP -> ADP + CTP + L-Glutamate + 2 H+ + Phosphate  (cytosol)
   Genes: WP_083826485.1

12. Dihydoorotic acid dehydrogenase (quinone8)
   (S)-Dihydroorotate + Ubiquinone-8 -> Orotate + Ubiquinol-8  (cytosol)
   Genes: WP_013806749.1

13. Orotate phosphoribosyltransferase, EC 2.4.2.10
   Orotidine 5'-phosphate + Diphosphate <-> Orotate + 5-Phospho-alpha-D-ribose 1-diphosphate  (cytosol)
   Genes: WP_013808856.1

14. Glutamine phosphoribosyldiphosphate amidotransferase, EC 2.4.2.14
   L-Glutamine + H2O + 5-Phospho-alpha-D-ribose 1-diphosphate -> L-Glutamate + Diphosphate + 5-Phospho-beta-D-ribosylamine  (cytosol)
   Genes: WP_041450925.1 or WP_049793835.1

15. Phosphoribosylglycinamide synthase, EC 6.3.4.13
   ATP + Glycine + 5-Phospho-beta-D-ribosylamine <-> ADP + N1-(5-Phospho-D-ribosyl)glycinamide + H+ + Phosphate  (cytosol)
   Genes: WP_013805473.1

16. GAR transformylase-T, EC 2.1.2.-
   ATP + Formate + N1-(5-Phospho-D-ribosyl)glycinamide -> ADP + N2-Formyl-N1-(5-phospho-D-ribosyl)glycinamide + H+ + Phosphate  (cytosol)
   Genes: WP_013805327.1

17. Dihydroorotic acid (menaquinone-8)
   (S)-Dihydroorotate + Menaquinone 8 -> Menaquinol 8 + Orotate  (cytosol)
   Genes: WP_013806749.1

18. IMP dehydrogenase, EC 1.1.1.205
   H2O + IMP + NAD+ -> H+ + NADH + Xanthosine 5'-phosphate  (cytosol)
   Genes: WP_013809201.1 or (WP_013807921.1 and WP_013808813.1 and WP_013808814.1)

19. GMP synthase, EC 6.3.5.2
   ATP + Ammonium + Xanthosine 5'-phosphate -> AMP + GMP + 2 H+ + Diphosphate  (cytosol)
   Genes: WP_083826562.1

20. GMP synthase, EC 6.3.5.2
   ATP + L-Glutamine + H2O + Xanthosine 5'-phosphate -> AMP + L-Glutamate + GMP + 2 H+ + Diphosphate  (cytosol)
   Genes: WP_013808808.1 or WP_083826562.1

21. Orotidine-5'-phosphate decarboxylase, EC 4.1.1.23
   H+ + Orotidine 5'-phosphate -> CO2 + UMP  (cytosol)
   Genes: WP_013806657.1

22. Phosphoribosylaminoimidazolesuccinocarboxamide synthase, EC 6.3.2.6
   5-amino-1-(5-phospho-D-ribosyl)imidazole-4-carboxylate + L-Aspartate + ATP -> (S)-2-[5-Amino-1-(5-phospho-D-ribosyl)imidazole-4-carboxamido]succinate + ADP + H+ + Phosphate  (cytosol)
   Genes: WP_041450831.1